One subsystem of EMBL GEMs Mycobacterium europaeum CSUR P1344, a genome-scale metabolic model of Mycobacterium europaeum CSUR P1344: 5 reactions and 4 genes.
The model file names no subsystems; reactions are grouped by the subsystem or pathway that their identifiers have in BiGG, VMH, KEGG or MetaCyc, so a group may be only a fragment of its pathway.

1. Acetyl CoA C acyltransferase  decanoyl CoA, EC 2.3.1.16
   Acetyl-CoA + Decanoyl CoA <-> 3-Oxododecanoyl-CoA + CoA  (cytosol)
   Genes: WP_085238943.1

2. Acetyl CoA C acyltransferase  dodecanoyl CoA
   Acetyl-CoA + Dodecanoyl CoA n C120CoA <-> 3-Oxotetradecanoyl-CoA + CoA  (cytosol)
   Genes: WP_085238943.1

3. Acyl CoA dehydrogenase  2 methylbutnoyl CoA, EC 1.3.99.2
   O2 + 2 2-Methylbutanoyl-CoA -> 2 H2O + 2 Trans-2-Methylbut-2-enoyl-CoA  (cytosol)
   Genes: WP_090420768.1 or WP_090422415.1

4. Acyl CoA dehydrogenase  decanoyl CoA, EC 1.1.1, 1.3.99.3
   NAD+ + Decanoyl CoA <-> Trans-Dec-2-enoyl-CoA + H+ + NADH  (cytosol)
   Genes: WP_090422804.1

5. Acyl CoA dehydrogenase  dodecanoyl CoA
   NAD+ + Dodecanoyl CoA n C120CoA <-> H+ + NADH + Trans Dodec 2 enoyl CoA  (cytosol)
   Genes: WP_090422804.1

Subsystem: Lipids